Organism: Streptomyces cyaneogriseus subsp. noncyanogenus. Proteins placed by automatic annotation (unreviewed entries).

Sub-pathway: 4-amino-2-methyl-5-diphosphomethylpyrimidine from 5-amino-1-(5-phospho-D-ribosyl)imidazole
Step 2 of 3: hydroxymethylpyrimidine kinase (EC 2.7.1.49); phosphooxymethylpyrimidine kinase (EC 2.7.4.7). Genes: TU94_23530 (A0A0C5G224)
  4-amino-5-hydroxymethyl-2-methylpyrimidine + ATP = 4-amino-2-methyl-5-(phosphooxymethyl)pyrimidine + ADP + H(+) [RHEA:23096]
  4-amino-2-methyl-5-(phosphooxymethyl)pyrimidine + ATP = 4-amino-2-methyl-5-(diphosphooxymethyl)pyrimidine + ADP [RHEA:19893]

Sub-pathway: thiamine phosphate from 4-amino-2-methyl-5-diphosphomethylpyrimidine and 4-methyl-5-(2-phosphoethyl)-thiazole
Step 1 of 1: thiamine phosphate synthase (EC 2.5.1.3). Genes: thiE (TU94_09110, A0A0C5FVC6)
  2-[(2R,5Z)-2-carboxy-4-methylthiazol-5(2H)-ylidene]ethyl phosphate + 4-amino-2-methyl-5-(diphosphooxymethyl)pyrimidine + 2 H(+) = thiamine phosphate + CO2 + diphosphate [RHEA:47844]
  2-(2-carboxy-4-methylthiazol-5-yl)ethyl phosphate + 4-amino-2-methyl-5-(diphosphooxymethyl)pyrimidine + 2 H(+) = thiamine phosphate + CO2 + diphosphate [RHEA:47848]
  4-methyl-5-(2-phosphooxyethyl)-thiazole + 4-amino-2-methyl-5-(diphosphooxymethyl)pyrimidine + H(+) = thiamine phosphate + diphosphate [RHEA:22328]

Sub-pathway: thiamine diphosphate from thiamine phosphate
Step 1 of 1: thiamine-phosphate kinase (EC 2.7.4.16). Genes: thiL (TU94_23525, A0A0C5FVF7)
  thiamine phosphate + ATP = thiamine diphosphate + ADP [RHEA:15913]

Not placed at a step:
Member: glycine oxidase (EC 1.4.3.19). Genes: TU94_09130 (A0A0C5FP06)
  glycine + O2 + H2O = glyoxylate + H2O2 + NH4(+) [RHEA:11532]
Member: phosphomethylpyrimidine synthase (EC 4.1.99.17). Genes: thiC (TU94_16740, A0A0C5FS51)
  5-amino-1-(5-phospho-beta-D-ribosyl)imidazole + S-adenosyl-L-methionine = 4-amino-2-methyl-5-(phosphooxymethyl)pyrimidine + CO + 5'-deoxyadenosine + formate + L-methionine + 3 H(+) [RHEA:24840]
Member: thiazole synthase (EC 2.8.1.10). Genes: thiG (TU94_09140, A0A0C5G0I8)
  [ThiS sulfur-carrier protein]-C-terminal-Gly-aminoethanethioate + 2-iminoacetate + 1-deoxy-D-xylulose 5-phosphate = [ThiS sulfur-carrier protein]-C-terminal Gly-Gly + 2-[(2R,5Z)-2-carboxy-4-methylthiazol-5(2H)-ylidene]ethyl phosphate + 2 H2O + H(+) [RHEA:26297]

Pathway: thiamine diphosphate biosynthesis (cofactor biosynthesis) in Streptomyces cyaneogriseus subsp. noncyanogenus.
